Cell Envelope Biosynthesis in Thermococcus kodakarensis KOD1
Subsystem of KBase model GCF_000009965.1, a genome-scale metabolic model of Thermococcus kodakarensis KOD1. It holds 4 reactions.
The model file names no subsystems; reactions are grouped by the subsystem or pathway that their identifiers have in BiGG, VMH, KEGG or MetaCyc, so a group may be only a fragment of its pathway.

reaction | equation | compartment | EC | gene rule | PMID
rxn08445_c0: fatty-acid-CoA thioesterase (octadecenoate) | H2O + Octadecenoyl-CoA => CoA + 2 H+ + octadecenoate | cytosol | - | - | -
rxn08443_c0: fatty-acid-CoA thioesterase (hexadecenoate) | H2O + Hexadecenoyl-CoA => CoA + 2 H+ + hexadecenoate | cytosol | - | - | -
rxn08442_c0: fatty-acid-CoA thioesterase (tetradecenoate) | H2O + Tetradecenoyl-CoA => CoA + 2 H+ + tetradecenoate | cytosol | - | - | -
rxn08015_c0: acyl-[acyl-carrier-protein] synthetase  (n-C14:1) | ATP + ACP + tetradecenoate => PPi + AMP + 2 H+ + Tetradecenoyl-ACP | cytosol | 6.2.1.20 | - | -